EMBL GEMs Cohnella panacarvi Gsoil 349: Nucleotides and nucleic acids
Organism: Cohnella panacarvi Gsoil 349
11 reactions and 6 genes.
The model file names no subsystems; reactions are grouped by the subsystem or pathway that their identifiers have in BiGG, VMH, KEGG or MetaCyc, so a group may be only a fragment of its pathway.

1. 3  nucleotidase  3  AMP (3NUCLE1), EC 3.1.3.6
   H2O + 3'-AMP -> Adenosine + Phosphate  (cytosol)
   Genes: WP_027086228.1

2. 3  nucleotidase  3  UMP (3NUCLE2), EC 3.1.3.6
   H2O + 3'-UMP -> Phosphate + Uridine  (cytosol)
   Genes: WP_027086228.1

3. 3  nucleotidase  3  cMP (3NUCLE3), EC 3.1.3.6
   H2O + 3'-cmp -> Cytidine + Phosphate  (cytosol)
   Genes: WP_027086228.1

4. 3  nucleotidase  guanosine 3  phosphate (3NUCLE4), EC 3.1.3.6
   H2O + 3'-GMP -> Guanosine + Phosphate  (cytosol)
   Genes: WP_027086228.1

5. NAD kinase  GTP (NADK1), EC 2.7.1.23
   GTP + NAD+ -> GDP + H+ + NADP+  (cytosol)
   Genes: WP_027085609.1

6. NAD kinase  dATP (NADK2), EC 2.7.1.23
   DATP + NAD+ -> DADP + H+ + NADP+  (cytosol)
   Genes: WP_027085609.1

7. NAD kinase  dGTP (NADK3), EC 2.7.1.23
   DGTP + NAD+ -> DGDP + H+ + NADP+  (cytosol)
   Genes: WP_027085609.1

8. NAD kinase  dCTP (NADK4), EC 2.7.1.23
   DCTP + NAD+ -> DCDP + H+ + NADP+  (cytosol)
   Genes: WP_027085609.1

9. NAD kinase  dTTP (NADK5), EC 2.7.1.23
   DTTP + NAD+ -> DTDP + H+ + NADP+  (cytosol)
   Genes: WP_027085609.1

10. Phosphoribosylformylglycinamidine synthase (PRFGS_1), EC 6.3.5.3
   ATP + N2-Formyl-N1-(5-phospho-D-ribosyl)glycinamide + L-Glutamine + H2O -> ADP + 2-(Formamido)-N1-(5-phospho-D-ribosyl)acetamidine + L-Glutamate + 2 H+ + Phosphate  (cytosol)
   Genes: WP_027085850.1 and WP_027085851.1 and WP_027085852.1

11. Phosphoribosylaminoimidazole synthetase (PRAIS_1), EC 6.3.3.1
   ATP + 2-(Formamido)-N1-(5-phospho-D-ribosyl)acetamidine -> ADP + 5-amino-1-(5-phospho-D-ribosyl)imidazole + H+ + Phosphate  (cytosol)
   Genes: WP_027085848.1

Genes: WP_027086228.1, WP_027085609.1, WP_027085848.1, WP_027085850.1, WP_027085851.1, WP_027085852.1